A KEGG organism pathway
Organism: Mycolicibacterium smegmatis MC2 155 (Prokaryotes > Bacteria > Actinomycetota > Mycolicibacterium)
Projected from a reference pathway through KEGG orthologs, so not all of it need apply to this organism.

[Reactions]
  UDP-N-acetyl-alpha-D-glucosamine => UDP-N-acetyl-3-(1-carboxyvinyl)-D-glucosamine. Phosphoenolpyruvate + UDP-N-acetyl-alpha-D-glucosamine <=> UDP-N-acetyl-3-(1-carboxyvinyl)-D-glucosamine + Orthophosphate (R00660, EC 2.5.1.7). Catalysed by UDP-N-acetylglucosamine 1-carboxyvinyltransferase: murA (MSMEG_4932).
  UDP-N-acetyl-3-(1-carboxyvinyl)-D-glucosamine => UDP-N-acetylmuramate. UDP-N-acetylmuramate + NAD+ <=> UDP-N-acetyl-3-(1-carboxyvinyl)-D-glucosamine + NADH + H+ (R03191, EC 1.3.1.98). Catalysed by UDP-N-acetylmuramate dehydrogenase: murB (MSMEG_0928).
  UDP-N-acetylmuramate => UDP-N-acetylmuramoyl-L-alanine. ATP + UDP-N-acetylmuramate + L-Alanine <=> ADP + Orthophosphate + UDP-N-acetylmuramoyl-L-alanine (R03193, EC 6.3.2.8). Catalysed by UDP-N-acetylmuramate--alanine ligase: murC (MSMEG_4226).
  UDP-N-acetylmuramoyl-L-alanine => UDP-N-acetylmuramoyl-L-alanyl-D-glutamate. ATP + UDP-N-acetylmuramoyl-L-alanine + D-Glutamate <=> ADP + Orthophosphate + UDP-N-acetylmuramoyl-L-alanyl-D-glutamate (R02783, EC 6.3.2.9). Catalysed by UDP-N-acetylmuramoylalanine--D-glutamate ligase: murD (MSMEG_4229).
  UDPMurNAc(oyl-L-Ala-D-gamma-Glu-L-Lys-D-Ala-D-Ala) + di-trans,poly-cis-Undecaprenyl phosphate => MurAc(oyl-L-Ala-D-gamma-Glu-L-Lys-D-Ala-D-Ala)-diphospho-undecaprenol. UDPMurNAc(oyl-L-Ala-D-gamma-Glu-L-Lys-D-Ala-D-Ala) + di-trans,poly-cis-Undecaprenyl phosphate <=> UMP + MurAc(oyl-L-Ala-D-gamma-Glu-L-Lys-D-Ala-D-Ala)-diphospho-undecaprenol (R05629, EC 2.7.8.13). Catalysed by phospho-N-acetylmuramoyl-pentapeptide-transferase: mraY (MSMEG_4230).
  MurAc(oyl-L-Ala-D-gamma-Glu-L-Lys-D-Ala-D-Ala)-diphospho-undecaprenol => Undecaprenyl-diphospho-N-acetylmuramoyl-(N-acetylglucosamine)-L-alanyl-gamma-D-glutamyl-L-lysyl-D-alanyl-D-alanine. MurAc(oyl-L-Ala-D-gamma-Glu-L-Lys-D-Ala-D-Ala)-diphospho-undecaprenol + UDP-N-acetyl-alpha-D-glucosamine <=> Undecaprenyl-diphospho-N-acetylmuramoyl-(N-acetylglucosamine)-L-alanyl-gamma-D-glutamyl-L-lysyl-D-alanyl-D-alanine + UDP (R05662, EC 2.4.1.227). Catalysed by UDP-N-acetylglucosamine--N-acetylmuramyl-(pentapeptide) pyrophosphoryl-undecaprenol N-acetylglucosamine transferase: murG (MSMEG_4227).
  UDP-N-acetylmuramoyl-L-alanyl-D-glutamyl-6-carboxy-L-lysyl-D-alanyl-D-alanine + di-trans,poly-cis-Undecaprenyl phosphate => Undecaprenyl-diphospho-N-acetylmuramoyl-L-alanyl-D-glutamyl-meso-2,6-diaminopimeloyl-D-alanyl-D-alanine. UDP-N-acetylmuramoyl-L-alanyl-D-glutamyl-6-carboxy-L-lysyl-D-alanyl-D-alanine + di-trans,poly-cis-Undecaprenyl phosphate <=> UMP + Undecaprenyl-diphospho-N-acetylmuramoyl-L-alanyl-D-glutamyl-meso-2,6-diaminopimeloyl-D-alanyl-D-alanine (R05630, EC 2.7.8.13). Catalysed by phospho-N-acetylmuramoyl-pentapeptide-transferase: mraY.
  Undecaprenyl-diphospho-N-acetylmuramoyl-L-alanyl-D-glutamyl-meso-2,6-diaminopimeloyl-D-alanyl-D-alanine => Undecaprenyl-diphospho-N-acetylmuramoyl-(N-acetylglucosamine)-L-alanyl-D-glutamyl-meso-2,6-diaminopimeloyl-D-alanyl-D-alanine. Undecaprenyl-diphospho-N-acetylmuramoyl-L-alanyl-D-glutamyl-meso-2,6-diaminopimeloyl-D-alanyl-D-alanine + UDP-N-acetyl-alpha-D-glucosamine <=> Undecaprenyl-diphospho-N-acetylmuramoyl-(N-acetylglucosamine)-L-alanyl-D-glutamyl-meso-2,6-diaminopimeloyl-D-alanyl-D-alanine + UDP (R05032, EC 2.4.1.227). Catalysed by UDP-N-acetylglucosamine--N-acetylmuramyl-(pentapeptide) pyrophosphoryl-undecaprenol N-acetylglucosamine transferase: murG.
  UDP-N-acetyl-3-(1-carboxyvinyl)-D-glucosamine => UDP-N-acetylmuramate. UDP-N-acetylmuramate + NADP+ <=> UDP-N-acetyl-3-(1-carboxyvinyl)-D-glucosamine + NADPH + H+ (R03192, EC 1.3.1.98). Catalysed by UDP-N-acetylmuramate dehydrogenase: murB.

[Other genes on the map]
  MSMEG_0031
  MSMEG_0032
  MSMEG_1661
  MSMEG_1900
  MSMEG_2395
  MSMEG_2432
  MSMEG_2433
  MSMEG_4194
  MSMEG_4228
  MSMEG_4231
  MSMEG_4232
  MSMEG_4233
  dacB (MSMEG_6113): serine-type D-Ala-D-Ala carboxypeptidase/endopeptidase (penicillin-binding protein 4) [K07259; EC 3.4.16.4, 3.4.21.-]
  MSMEG_6276
  MSMEG_6277

Name of this pathway: Peptidoglycan biosynthesis - Mycolicibacterium smegmatis MC2 155
KEGG pathway msm00550
Class: Metabolism > Glycan biosynthesis and metabolism
